# Protein biosynthesis > organelle translation machineries > translation initiation > IF-1 initiation factor

Organism: Arabidopsis thaliana
Source: MapMan bin assignment (Mercator4 X4, Ensembl Plants 39)

Genes assigned to this bin (1):
- AT4G11175 (Nucleic acid-binding, OB-fold-like protein)

Identifier: 17.6.3.2
Parent bin: Protein biosynthesis > organelle translation machineries > translation initiation
